Mannose type O-glycan biosynthesis - Rhodococcoides fascians D188
KEGG pathway rfa00515
Organism: Rhodococcoides fascians D188 (Prokaryotes > Bacteria > Actinomycetota > Rhodococcoides)
Derived from the reference map by orthology, which does not show that the pathway is active here.
Class: Metabolism > Glycan biosynthesis and metabolism

Biosynthesis of mammalian O-mannosyl glycans is initiated by the transfer of mannose from mannose-P-Dol to serine or threonine residue, followed by extensions with N-acetylglucosamine (GlcNAc) and galactose (Gal) to generate core M1, M2 and M3 glycans. Core M1 and M2 glycans can then be further attached by fucose residues, sialic acid terminals and sulfatded glucuroinc acid terminals. Core M3 glycan is involved in the synthesis of alpha-dystroglycan, a heavily glycosylated protein found in muscle and brain tissues. Core M3 glycan contains a tandem repeat of ribitol 5-phosphate (Rbo5P) and -alpha3-GlcA-beta3-Xyl- repeating structures. Defects of genes encoding core glycans and modified core M3 glycans are associated with various congenital diseases, such as muscular dystrophies caused by reduced O-mannosylation of alpha-dystroglycan in skeletal muscles.

Reactions:
- Dolichyl phosphate D-mannose + [Protein]-L-serine => (Man)1 (Ser/Thr)1. Dolichyl phosphate D-mannose + [Protein]-L-serine <=> Dolichyl phosphate + G13027 (R07620, EC 2.4.1.109). Catalysed by dolichyl-phosphate-mannose-protein mannosyltransferase: pmt (A3L23_00545).
